Protoporphyrin-IX biosynthesis in Pseudonocardia broussonetiae

Class: Porphyrin-containing compound metabolism. Proteins placed by automatic annotation (unreviewed entries).

Sub-pathway: 5-aminolevulinate from L-glutamyl-tRNA(Glu)
Step 1 of 2: glutamyl-tRNA reductase (EC 1.2.1.70). Genes: hemA (HOP40_11255, A0A6M6JGY4)
  (S)-4-amino-5-oxopentanoate + tRNA(Glu) + NADP(+) = L-glutamyl-tRNA(Glu) + NADPH + H(+) [RHEA:12344]
Step 2 of 2: glutamate-1-semialdehyde 2,1-aminomutase (EC 5.4.3.8). Genes: hemL (HOP40_11285, A0A6M6JFG9)
  (S)-4-amino-5-oxopentanoate = 5-aminolevulinate [RHEA:14265]

Sub-pathway: coproporphyrinogen-III from 5-aminolevulinate
Step 1 of 4: porphobilinogen synthase (EC 4.2.1.24). Genes: hemB (HOP40_11270, A0A6M6JGN0)
  2 5-aminolevulinate = porphobilinogen + 2 H2O + H(+) [RHEA:24064]
Step 4 of 4: uroporphyrinogen decarboxylase (EC 4.1.1.37). Genes: hemE (HOP40_29905, A0A6M6JSQ2)
  uroporphyrinogen III + 4 H(+) = coproporphyrinogen III + 4 CO2 [RHEA:19865]
